A KEGG organism pathway
Organism: Sphingobium amiense (Prokaryotes > Bacteria > Alphaproteobacteria > Sphingobium)
Genes are placed on KEGG's reference pathway by orthology. The organism may not use every step.

Interactions and regulation (reference wiring, genes placed by orthology)
- D-Mannose is linked to SAMIE_1022120 [manXa] (relation type not given).
- SAMIE_1022120 [manXa] is linked to D-Mannose 6-phosphate (relation type not given).
- Nitrogen is linked to SAMIE_1028870 [ptsN] (relation type not given).

Genes
- SAMIE_1022120: PTS fructose transporter subunit II [K02793; EC 2.7.1.191]
- SAMIE_1021900: phosphoenolpyruvate--protein phosphotransferase [K08484; EC 2.7.3.9]
- SAMIE_1028870: PTS lactose transporter subunit IIC [K02806; EC 2.7.1.-]

The pathway described above: Phosphotransferase system (PTS) - Sphingobium amiense
KEGG pathway sami02060
Class: Environmental Information Processing > Membrane transport
